Gluconeogenesis in Buchnera aphidicola (Anoecia oenotherae)

Class: Carbohydrate biosynthesis. Proteins placed by automatic annotation (unreviewed entries).

Member: glucose-6-phosphate isomerase (EC 5.3.1.9). Genes: pgi (D9V65_02320, A0A4D6XYL0)
  alpha-D-glucose 6-phosphate = beta-D-fructose 6-phosphate [RHEA:11816]
Member: triose-phosphate isomerase (EC 5.3.1.1). Genes: tpiA (D9V65_01240, A0A4D6XRE2)
  D-glyceraldehyde 3-phosphate = dihydroxyacetone phosphate [RHEA:18585]
